2-deoxy-D-ribose 1-phosphate degradation in Hymenobacter jeollabukensis

Class: Carbohydrate degradation. Proteins placed by automatic annotation (unreviewed entries).

Sub-pathway: D-glyceraldehyde 3-phosphate and acetaldehyde from 2-deoxy-alpha-D-ribose 1-phosphate
Step 2 of 2: deoxyribose-phosphate aldolase (EC 4.1.2.4). Genes: deoC (FDY95_17540, A0A5R8WN44)
  2-deoxy-D-ribose 5-phosphate = D-glyceraldehyde 3-phosphate + acetaldehyde [RHEA:12821]
